Organism: Quercus lobata
Source: MapMan bin assignment (PLAZA 5.0)

Genes assigned to this bin (16):
- GOLS1 (galactinol synthase 1)
- GOLS10 (Nucleotide-diphospho-sugar transferases superfamily protein)
- LOC115974050 (galactinol synthase 2-like)
- LOC115978626 (galactinol synthase 2-like)
- LOC115978648 (galactinol synthase 2-like)
- LOC115979234 (galactinol synthase 2-like)
- LOC115979776 (galactinol synthase 2-like)
- LOC115979778 (galactinol synthase 2-like)
- LOC115979779 (galactinol synthase 2-like)
- LOC115979780 (galactinol synthase 2-like)
- LOC115979794 (galactinol synthase 2-like)
- LOC115982565 (galactinol synthase 1-like)
- LOC115982566 (galactinol synthase 1-like)
- QL01p053679
- QL03p017637
- QL03p017740

MapMan bin: Carbohydrate metabolism > oligosaccharide metabolism > galactinol synthase
Identifier: 3.4.1
Parent bin: Carbohydrate metabolism > oligosaccharide metabolism
